Cagra.3834s0005 targets (part 4 of 4)
Capsella grandiflora, PlantRegMap

Method: promoter scan with the factor's binding motif, no further support

Genes with the motif in their promoter, continued:
Cagra.3264s0007, Cagra.3264s0013, Cagra.3271s0008, Cagra.3285s0003, Cagra.3285s0006, Cagra.3285s0007, Cagra.3285s0015, Cagra.3304s0002, Cagra.3308s0001, Cagra.3325s0002, Cagra.3343s0004, Cagra.3344s0001, Cagra.3346s0006, Cagra.3346s0009, Cagra.3346s0011, Cagra.3346s0013, Cagra.3346s0017, Cagra.3346s0022, Cagra.3346s0029, Cagra.3346s0033, Cagra.3346s0034, Cagra.3348s0003, Cagra.3353s0002, Cagra.3356s0001, Cagra.3356s0002,
Cagra.3356s0003, Cagra.3356s0009, Cagra.3356s0011, Cagra.3356s0015, Cagra.3356s0017, Cagra.3356s0020, Cagra.3356s0021, Cagra.3356s0027, Cagra.3356s0028, Cagra.3356s0032, Cagra.3356s0035, Cagra.3356s0037, Cagra.3356s0043, Cagra.3356s0046, Cagra.3356s0048, Cagra.3356s0050, Cagra.3356s0053, Cagra.3356s0055, Cagra.3356s0056, Cagra.3356s0057, Cagra.3356s0059, Cagra.3356s0080, Cagra.3356s0083, Cagra.3356s0087, Cagra.3356s0088,
Cagra.3356s0089, Cagra.3356s0091, Cagra.3364s0004, Cagra.3364s0005, Cagra.3364s0007, Cagra.3364s0008, Cagra.3364s0010, Cagra.3364s0011, Cagra.3364s0014, Cagra.3366s0004, Cagra.3366s0006, Cagra.3366s0011, Cagra.3366s0013, Cagra.3366s0022, Cagra.3366s0023, Cagra.3366s0025, Cagra.3373s0006, Cagra.3373s0016, Cagra.3373s0027, Cagra.3373s0030, Cagra.3373s0039, Cagra.3373s0041, Cagra.3373s0043, Cagra.3373s0044, Cagra.3373s0048,
Cagra.3373s0051, Cagra.3373s0059, Cagra.3374s0007, Cagra.3388s0002, Cagra.3388s0003, Cagra.3392s0001, Cagra.3392s0003, Cagra.3392s0004, Cagra.3392s0010, Cagra.3392s0011, Cagra.3395s0001, Cagra.3395s0002, Cagra.3395s0004, Cagra.3395s0007, Cagra.3413s0002, Cagra.3413s0003, Cagra.3418s0003, Cagra.3418s0004, Cagra.3418s0005, Cagra.3418s0006, Cagra.3418s0007, Cagra.3418s0009, Cagra.3418s0012, Cagra.3427s0004, Cagra.3427s0006,
Cagra.3432s0001, Cagra.3432s0002, Cagra.3432s0005, Cagra.3432s0010, Cagra.3432s0011, Cagra.3434s0001, Cagra.3449s0002, Cagra.3462s0001, Cagra.3467s0002, Cagra.3467s0003, Cagra.3467s0005, Cagra.3467s0010, Cagra.3467s0013, Cagra.3467s0015, Cagra.3467s0018, Cagra.3467s0022, Cagra.3467s0026, Cagra.3467s0027, Cagra.3467s0031, Cagra.3467s0035, Cagra.3467s0037, Cagra.3467s0038, Cagra.3467s0045, Cagra.3467s0048, Cagra.3467s0050,
Cagra.3467s0056, Cagra.3474s0001, Cagra.3474s0005, Cagra.3474s0006, Cagra.3474s0007, Cagra.3474s0010, Cagra.3474s0011, Cagra.3474s0016, Cagra.3474s0020, Cagra.3489s0004, Cagra.3489s0005, Cagra.3501s0003, Cagra.3501s0004, Cagra.3501s0005, Cagra.3501s0007, Cagra.3501s0008, Cagra.3501s0009, Cagra.3501s0013, Cagra.3501s0022, Cagra.3501s0025, Cagra.3501s0031, Cagra.3501s0032, Cagra.3501s0033, Cagra.3501s0035, Cagra.3501s0036,
Cagra.3501s0038, Cagra.3501s0046, Cagra.3501s0049, Cagra.3501s0050, Cagra.3501s0053, Cagra.3501s0054, Cagra.3501s0059, Cagra.3501s0062, Cagra.3501s0063, Cagra.3501s0071, Cagra.3501s0072, Cagra.3501s0075, Cagra.3501s0076, Cagra.3501s0080, Cagra.3501s0081, Cagra.3501s0084, Cagra.3501s0096, Cagra.3501s0097, Cagra.3501s0100, Cagra.3501s0102, Cagra.3501s0106, Cagra.3501s0107, Cagra.3501s0110, Cagra.3501s0112, Cagra.3501s0117,
Cagra.3501s0118, Cagra.3501s0119, Cagra.3501s0120, Cagra.3501s0121, Cagra.3501s0122, Cagra.3501s0124, Cagra.3501s0133, Cagra.3501s0144, Cagra.3501s0148, Cagra.3501s0162, Cagra.3501s0163, Cagra.3501s0165, Cagra.3514s0007, Cagra.3514s0011, Cagra.3514s0012, Cagra.3514s0013, Cagra.3517s0007, Cagra.3517s0018, Cagra.3517s0019, Cagra.3517s0021, Cagra.3517s0023, Cagra.3517s0024, Cagra.3517s0034, Cagra.3517s0036, Cagra.3517s0037,
Cagra.3517s0038, Cagra.3517s0041, Cagra.3517s0045, Cagra.3517s0046, Cagra.3517s0050, Cagra.3517s0059, Cagra.3519s0001, Cagra.3519s0002, Cagra.3519s0005, Cagra.3519s0007, Cagra.3519s0014, Cagra.3519s0015, Cagra.3519s0030, Cagra.3519s0034, Cagra.3527s0013, Cagra.3527s0014, Cagra.3527s0016, Cagra.3527s0021, Cagra.3527s0022, Cagra.3527s0023, Cagra.3527s0024, Cagra.3527s0025, Cagra.3527s0034, Cagra.3527s0050, Cagra.3527s0052,
Cagra.3527s0054, Cagra.3527s0057, Cagra.3527s0060, Cagra.3527s0062, Cagra.3527s0067, Cagra.3527s0068, Cagra.3528s0004, Cagra.3528s0008, Cagra.3528s0011, Cagra.3528s0012, Cagra.3528s0017, Cagra.3542s0001, Cagra.3542s0003, Cagra.3542s0006, Cagra.3542s0015, Cagra.3545s0001, Cagra.3545s0008, Cagra.3568s0002, Cagra.3568s0003, Cagra.3568s0005, Cagra.3598s0005, Cagra.3598s0006, Cagra.3617s0001, Cagra.3628s0014, Cagra.3631s0005,
Cagra.3631s0017, Cagra.3641s0010, Cagra.3641s0014, Cagra.3641s0015, Cagra.3641s0023, Cagra.3641s0025, Cagra.3651s0003, Cagra.3674s0001, Cagra.3675s0005, Cagra.3675s0009, Cagra.3675s0010, Cagra.3675s0011, Cagra.3678s0003, Cagra.3678s0009, Cagra.3691s0001, Cagra.3691s0003, Cagra.3696s0009, Cagra.3696s0013, Cagra.3704s0001, Cagra.3704s0002, Cagra.3704s0003, Cagra.3706s0004, Cagra.3706s0005, Cagra.3706s0010, Cagra.3706s0012,
Cagra.3706s0013, Cagra.3706s0016, Cagra.3706s0017, Cagra.3706s0020, Cagra.3706s0024, Cagra.3706s0029, Cagra.3706s0033, Cagra.3706s0034, Cagra.3706s0035, Cagra.3706s0037, Cagra.3706s0039, Cagra.3706s0045, Cagra.3706s0047, Cagra.3706s0061, Cagra.3744s0001, Cagra.3744s0002, Cagra.3744s0005, Cagra.3744s0010, Cagra.3744s0012, Cagra.3744s0013, Cagra.3745s0002, Cagra.3745s0008, Cagra.3745s0014, Cagra.3745s0022, Cagra.3745s0025,
Cagra.3756s0002, Cagra.3756s0008, Cagra.3756s0011, Cagra.3756s0013, Cagra.3763s0002, Cagra.3782s0011, Cagra.3782s0013, Cagra.3782s0021, Cagra.3782s0024, Cagra.3782s0031, Cagra.3784s0001, Cagra.3790s0003, Cagra.3790s0006, Cagra.3790s0007, Cagra.3790s0010, Cagra.3793s0005, Cagra.3793s0007, Cagra.3793s0010, Cagra.3793s0011, Cagra.3793s0012, Cagra.3793s0013, Cagra.3793s0014, Cagra.3802s0001, Cagra.3802s0006, Cagra.3802s0009,
Cagra.3806s0001, Cagra.3807s0005, Cagra.3807s0007, Cagra.3807s0009, Cagra.3807s0013, Cagra.3807s0015, Cagra.3807s0016, Cagra.3807s0021, Cagra.3807s0024, Cagra.3807s0032, Cagra.3807s0033, Cagra.3807s0035, Cagra.3807s0039, Cagra.3807s0046, Cagra.3807s0052, Cagra.3807s0053, Cagra.3821s0004, Cagra.3822s0001, Cagra.3823s0002, Cagra.3823s0004, Cagra.3823s0006, Cagra.3823s0007, Cagra.3823s0014, Cagra.3823s0018, Cagra.3823s0020,
Cagra.3823s0022, Cagra.3834s0005, Cagra.3839s0002, Cagra.3839s0003, Cagra.3839s0007, Cagra.3839s0008, Cagra.3841s0003, Cagra.3862s0001, Cagra.3864s0001, Cagra.3866s0001, Cagra.3888s0001, Cagra.3910s0002, Cagra.3924s0008, Cagra.3924s0013, Cagra.3930s0003, Cagra.3954s0001, Cagra.3954s0004, Cagra.3954s0005, Cagra.3954s0006, Cagra.3954s0007, Cagra.3954s0013, Cagra.3954s0017, Cagra.3954s0029, Cagra.3954s0033, Cagra.3954s0035,
Cagra.3954s0036, Cagra.3957s0001, Cagra.3957s0004, Cagra.3957s0014, Cagra.3957s0021, Cagra.3957s0022, Cagra.3960s0004, Cagra.3981s0005, Cagra.4003s0009, Cagra.4003s0010, Cagra.4003s0012, Cagra.4003s0017, Cagra.4003s0023, Cagra.4003s0024, Cagra.4003s0031, Cagra.4003s0033, Cagra.4003s0035, Cagra.4003s0036, Cagra.4003s0041, Cagra.4003s0042, Cagra.4003s0045, Cagra.4003s0050, Cagra.4006s0002, Cagra.4006s0007, Cagra.4006s0014,
Cagra.4006s0026, Cagra.4006s0029, Cagra.4011s0004, Cagra.4031s0003, Cagra.4031s0006, Cagra.4031s0010, Cagra.4031s0020, Cagra.4031s0021, Cagra.4031s0022, Cagra.4031s0028, Cagra.4031s0032, Cagra.4031s0037, Cagra.4031s0042, Cagra.4031s0045, Cagra.4044s0001, Cagra.4044s0002, Cagra.4044s0003, Cagra.4058s0001, Cagra.4063s0006, Cagra.4069s0001, Cagra.4069s0003, Cagra.4069s0008, Cagra.4079s0001, Cagra.4079s0002, Cagra.4082s0002,
Cagra.4082s0004, Cagra.4082s0007, Cagra.4082s0014, Cagra.4082s0019, Cagra.4082s0022, Cagra.4082s0023, Cagra.4082s0024, Cagra.4082s0025, Cagra.4082s0028, Cagra.4085s0002, Cagra.4085s0004, Cagra.4085s0006, Cagra.4091s0001, Cagra.4091s0004, Cagra.4091s0012, Cagra.4091s0014, Cagra.4091s0015, Cagra.4091s0021, Cagra.4091s0023, Cagra.4091s0026, Cagra.4093s0002, Cagra.4093s0006, Cagra.4093s0007, Cagra.4093s0014, Cagra.4093s0018,
Cagra.4093s0021, Cagra.4093s0023, Cagra.4093s0025, Cagra.4093s0030, Cagra.4093s0031, Cagra.4093s0033, Cagra.4095s0005, Cagra.4111s0008, Cagra.4118s0006, Cagra.4122s0001, Cagra.4122s0002, Cagra.4122s0003, Cagra.4122s0004, Cagra.4137s0006, Cagra.4137s0025, Cagra.4138s0004, Cagra.4138s0007, Cagra.4138s0018, Cagra.4138s0026, Cagra.4138s0028, Cagra.4138s0030, Cagra.4138s0038, Cagra.4138s0039, Cagra.4152s0001, Cagra.4153s0001,
Cagra.4153s0009, Cagra.4153s0010, Cagra.4153s0021, Cagra.4153s0022, Cagra.4169s0001, Cagra.4169s0007, Cagra.4169s0009, Cagra.4169s0010, Cagra.4170s0002, Cagra.4190s0001, Cagra.4190s0003, Cagra.4190s0012, Cagra.4190s0016, Cagra.4190s0019, Cagra.4195s0002, Cagra.4195s0004, Cagra.4195s0006, Cagra.4195s0009, Cagra.4205s0008, Cagra.4205s0013, Cagra.4222s0004, Cagra.4222s0006, Cagra.4235s0003, Cagra.4235s0005, Cagra.4237s0007,
Cagra.4237s0010, Cagra.4237s0011, Cagra.4239s0002, Cagra.4239s0003, Cagra.4239s0006, Cagra.4240s0001, Cagra.4243s0006, Cagra.4243s0007, Cagra.4243s0013, Cagra.4243s0014, Cagra.4243s0015, Cagra.4243s0025, Cagra.4247s0003, Cagra.4247s0009, Cagra.4247s0011, Cagra.4247s0020, Cagra.4268s0003, Cagra.4268s0005, Cagra.4268s0007, Cagra.4268s0013, Cagra.4273s0006, Cagra.4273s0007, Cagra.4290s0001, Cagra.4290s0005, Cagra.4290s0011,
Cagra.4306s0001, Cagra.4306s0002, Cagra.4306s0008, Cagra.4306s0017, Cagra.4306s0018, Cagra.4326s0003, Cagra.4326s0007, Cagra.4326s0010, Cagra.4326s0011, Cagra.4327s0001, Cagra.4327s0009, Cagra.4331s0001, Cagra.4344s0002, Cagra.4348s0001, Cagra.4348s0004, Cagra.4348s0011, Cagra.4354s0001, Cagra.4354s0002, Cagra.4354s0005, Cagra.4354s0008, Cagra.4354s0009, Cagra.4354s0021, Cagra.4354s0027, Cagra.4354s0030, Cagra.4395s0006,
Cagra.4395s0011, Cagra.4395s0014, Cagra.4395s0016, Cagra.4395s0017, Cagra.4395s0034, Cagra.4395s0041, Cagra.4395s0043, Cagra.4395s0046, Cagra.4395s0051, Cagra.4395s0058, Cagra.4395s0059, Cagra.4395s0060, Cagra.4395s0062, Cagra.4395s0068, Cagra.4395s0069, Cagra.4395s0071, Cagra.4395s0076, Cagra.4395s0088, Cagra.4395s0089, Cagra.4395s0090, Cagra.4395s0097, Cagra.4395s0098, Cagra.4395s0099, Cagra.4395s0100, Cagra.4395s0102,
Cagra.4395s0111, Cagra.4395s0113, Cagra.4395s0125, Cagra.4395s0131, Cagra.4395s0132, Cagra.4395s0139, Cagra.4395s0142, Cagra.4395s0145, Cagra.4395s0146, Cagra.4395s0149, Cagra.4395s0152, Cagra.4395s0154, Cagra.4395s0160, Cagra.4395s0161, Cagra.4395s0180, Cagra.4395s0187, Cagra.4395s0189, Cagra.4395s0195, Cagra.4395s0198, Cagra.4395s0199, Cagra.4395s0200, Cagra.4395s0203, Cagra.4395s0204, Cagra.4395s0208, Cagra.4395s0216,
Cagra.4395s0217, Cagra.4395s0219, Cagra.4395s0220, Cagra.4395s0222, Cagra.4395s0223, Cagra.4396s0001, Cagra.4396s0008, Cagra.4396s0009, Cagra.4396s0015, Cagra.4396s0025, Cagra.4396s0030, Cagra.4396s0038, Cagra.4396s0042, Cagra.4396s0046, Cagra.4396s0052, Cagra.4396s0059, Cagra.4396s0060, Cagra.4396s0061, Cagra.4396s0075, Cagra.4396s0077, Cagra.4399s0005, Cagra.4399s0008, Cagra.4399s0009, Cagra.4399s0011, Cagra.4399s0014,
Cagra.4399s0023, Cagra.4399s0024, Cagra.4408s0004, Cagra.4431s0001, Cagra.4431s0004, Cagra.4431s0007, Cagra.4440s0006, Cagra.4456s0002, Cagra.4456s0003, Cagra.4456s0004, Cagra.4456s0010, Cagra.4456s0018, Cagra.4491s0001, Cagra.4491s0007, Cagra.4491s0009, Cagra.4491s0012, Cagra.4491s0013, Cagra.4491s0014, Cagra.4497s0006, Cagra.4497s0013, Cagra.4505s0001, Cagra.4538s0001, Cagra.4538s0002, Cagra.4538s0004, Cagra.4538s0005,
Cagra.4538s0006, Cagra.4542s0001, Cagra.4553s0003, Cagra.4553s0007, Cagra.4553s0009, Cagra.4553s0012, Cagra.4553s0015, Cagra.4553s0019, Cagra.4553s0022, Cagra.4553s0023, Cagra.4553s0024, Cagra.4553s0030, Cagra.4586s0007, Cagra.4586s0008, Cagra.4586s0009, Cagra.4592s0001, Cagra.4610s0001, Cagra.4610s0002, Cagra.4610s0005, Cagra.4622s0004, Cagra.4622s0007, Cagra.4627s0004, Cagra.4643s0001, Cagra.4643s0004, Cagra.4643s0007,
Cagra.4663s0003, Cagra.4669s0001, Cagra.4669s0002, Cagra.4686s0004, Cagra.4686s0006, Cagra.4686s0011, Cagra.4686s0012, Cagra.4686s0013, Cagra.4686s0017, Cagra.4694s0004, Cagra.4694s0008, Cagra.4694s0009, Cagra.4698s0001, Cagra.4701s0003, Cagra.4701s0012, Cagra.4714s0004, Cagra.4719s0001, Cagra.4739s0001, Cagra.4739s0003, Cagra.4739s0008, Cagra.4739s0009, Cagra.4739s0012, Cagra.4739s0013, Cagra.4764s0001, Cagra.4824s0004,
Cagra.4845s0001, Cagra.4845s0008, Cagra.4845s0009, Cagra.4845s0011, Cagra.4849s0004, Cagra.4849s0008, Cagra.4849s0020, Cagra.4877s0001, Cagra.4878s0001, Cagra.4878s0002, Cagra.4878s0006, Cagra.4894s0001, Cagra.4894s0002, Cagra.4894s0003, Cagra.4894s0007, Cagra.4894s0010, Cagra.4894s0014, Cagra.4894s0015, Cagra.4894s0020, Cagra.4894s0021, Cagra.4894s0023, Cagra.4894s0024, Cagra.4894s0032, Cagra.4902s0005, Cagra.4909s0014,
Cagra.4909s0019, Cagra.4909s0028, Cagra.4909s0031, Cagra.4909s0034, Cagra.4909s0037, Cagra.4909s0039, Cagra.4909s0040, Cagra.4909s0042, Cagra.4909s0045, Cagra.4909s0047, Cagra.4909s0049, Cagra.4909s0050, Cagra.4909s0051, Cagra.4915s0001, Cagra.4923s0001, Cagra.4923s0004, Cagra.4925s0001, Cagra.4925s0002, Cagra.4939s0004, Cagra.4939s0005, Cagra.4961s0002, Cagra.4962s0001, Cagra.4962s0003, Cagra.4962s0005, Cagra.5013s0007,
Cagra.5017s0002, Cagra.5017s0011, Cagra.5017s0012, Cagra.5018s0003, Cagra.5055s0002, Cagra.5058s0002, Cagra.5059s0002, Cagra.5059s0003, Cagra.5059s0004, Cagra.5059s0009, Cagra.5070s0008, Cagra.5070s0010, Cagra.5070s0014, Cagra.5070s0017, Cagra.5070s0022, Cagra.5105s0003, Cagra.5105s0004, Cagra.5118s0001, Cagra.5118s0012, Cagra.5118s0013, Cagra.5118s0016, Cagra.5118s0018, Cagra.5118s0019, Cagra.5118s0021, Cagra.5118s0022,
Cagra.5118s0024, Cagra.5118s0025, Cagra.5118s0029, Cagra.5118s0030, Cagra.5118s0031, Cagra.5118s0032, Cagra.5118s0034, Cagra.5118s0047, Cagra.5131s0005, Cagra.5131s0007, Cagra.5131s0008, Cagra.5131s0011, Cagra.5133s0006, Cagra.5146s0002, Cagra.5163s0003, Cagra.5163s0004, Cagra.5163s0005, Cagra.5163s0009, Cagra.5172s0003, Cagra.5180s0006, Cagra.5222s0001, Cagra.5222s0006, Cagra.5222s0008, Cagra.5224s0004, Cagra.5224s0005,
Cagra.5224s0006, Cagra.5224s0008, Cagra.5249s0002, Cagra.5249s0009, Cagra.5249s0012, Cagra.5249s0014, Cagra.5249s0018, Cagra.5249s0019, Cagra.5249s0020, Cagra.5253s0002, Cagra.5301s0001, Cagra.5303s0001, Cagra.5323s0004, Cagra.5323s0005, Cagra.5323s0013, Cagra.5323s0014, Cagra.5323s0019, Cagra.5341s0003, Cagra.5341s0005, Cagra.5392s0006, Cagra.5393s0001, Cagra.5414s0001, Cagra.5414s0004, Cagra.5414s0007, Cagra.5414s0013,
Cagra.5414s0016, Cagra.5414s0017, Cagra.5414s0020, Cagra.5414s0021, Cagra.5414s0023, Cagra.5414s0026, Cagra.5414s0027, Cagra.5414s0030, Cagra.5414s0037, Cagra.5414s0042, Cagra.5414s0043, Cagra.5414s0046, Cagra.5414s0048, Cagra.5414s0059, Cagra.5414s0064, Cagra.5416s0004, Cagra.5416s0005, Cagra.5428s0005, Cagra.5447s0002, Cagra.5447s0003, Cagra.5447s0006, Cagra.5458s0001, Cagra.5458s0002, Cagra.5476s0004, Cagra.5476s0005,
Cagra.5476s0006, Cagra.5476s0010, Cagra.5478s0002, Cagra.5494s0005, Cagra.5494s0014, Cagra.5494s0016, Cagra.5494s0017, Cagra.5494s0018, Cagra.5497s0002, Cagra.5497s0007, Cagra.5497s0010, Cagra.5497s0013, Cagra.5497s0017, Cagra.5497s0018, Cagra.5497s0027, Cagra.5525s0002, Cagra.5525s0003, Cagra.5527s0002, Cagra.5534s0002, Cagra.5557s0001, Cagra.5557s0004, Cagra.5575s0005, Cagra.5575s0006, Cagra.5575s0009, Cagra.5588s0002,
Cagra.5588s0005, Cagra.5588s0008, Cagra.5588s0009, Cagra.5588s0010, Cagra.5588s0012, Cagra.5588s0013, Cagra.5588s0014, Cagra.5588s0020, Cagra.5588s0023, Cagra.5597s0001, Cagra.5627s0001, Cagra.5627s0004, Cagra.5627s0005, Cagra.5641s0007, Cagra.5641s0010, Cagra.5641s0011, Cagra.5641s0012, Cagra.5641s0017, Cagra.5641s0018, Cagra.5641s0020, Cagra.5641s0029, Cagra.5641s0030, Cagra.5641s0035, Cagra.5641s0051, Cagra.5641s0052,
Cagra.5641s0053, Cagra.5641s0056, Cagra.5641s0057, Cagra.5641s0058, Cagra.5641s0060, Cagra.5641s0064, Cagra.5641s0065, Cagra.5641s0067, Cagra.5647s0004, Cagra.5647s0007, Cagra.5647s0017, Cagra.5647s0025, Cagra.5647s0026, Cagra.5647s0030, Cagra.5647s0031, Cagra.5647s0034, Cagra.5647s0035, Cagra.5647s0046, Cagra.5647s0047, Cagra.5647s0048, Cagra.5647s0057, Cagra.5647s0059, Cagra.5647s0060, Cagra.5650s0002, Cagra.5650s0003,
Cagra.5650s0004, Cagra.5650s0007, Cagra.5650s0012, Cagra.5679s0001, Cagra.5736s0001, Cagra.5742s0014, Cagra.5742s0021, Cagra.5751s0001, Cagra.5770s0003, Cagra.5770s0004, Cagra.5770s0011, Cagra.5789s0001, Cagra.5860s0001, Cagra.5862s0009, Cagra.5862s0010, Cagra.5862s0012, Cagra.5862s0013, Cagra.5862s0018, Cagra.5864s0004, Cagra.5890s0001, Cagra.5905s0002, Cagra.5905s0004, Cagra.5905s0007, Cagra.5928s0002, Cagra.5954s0007,
Cagra.5954s0009, Cagra.5954s0010, Cagra.5954s0018, Cagra.5954s0020, Cagra.5954s0021, Cagra.5958s0001, Cagra.5959s0003, Cagra.5961s0008, Cagra.5996s0001, Cagra.5996s0004, Cagra.6008s0004, Cagra.6011s0002, Cagra.6011s0004, Cagra.6011s0007, Cagra.6011s0009, Cagra.6011s0019, Cagra.6011s0021, Cagra.6011s0022, Cagra.6011s0025, Cagra.6013s0001, Cagra.6016s0001, Cagra.6034s0001, Cagra.6034s0002, Cagra.6034s0005, Cagra.6049s0004,
Cagra.6054s0001, Cagra.6054s0004, Cagra.6066s0001, Cagra.6066s0003, Cagra.6133s0001, Cagra.6133s0002, Cagra.6133s0004, Cagra.6133s0007, Cagra.6133s0014, Cagra.6133s0016, Cagra.6133s0019, Cagra.6133s0033, Cagra.6133s0034, Cagra.6159s0001, Cagra.6160s0003, Cagra.6160s0004, Cagra.6160s0010, Cagra.6160s0015, Cagra.6160s0020, Cagra.6160s0031, Cagra.6160s0032, Cagra.6160s0038, Cagra.6160s0040, Cagra.6164s0001, Cagra.6164s0002,
Cagra.6164s0003, Cagra.6164s0005, Cagra.6164s0006, Cagra.6165s0002, Cagra.6165s0003, Cagra.6169s0001, Cagra.6170s0001, Cagra.6170s0009, Cagra.6170s0014, Cagra.6170s0019, Cagra.6181s0003, Cagra.6197s0009, Cagra.6197s0010, Cagra.6197s0012, Cagra.6197s0013, Cagra.6197s0014, Cagra.6197s0017, Cagra.6197s0018, Cagra.6197s0019, Cagra.6197s0021, Cagra.6233s0001, Cagra.6251s0002, Cagra.6254s0001, Cagra.6254s0002, Cagra.6254s0005,
Cagra.6254s0016, Cagra.6254s0029, Cagra.6254s0030, Cagra.6254s0033, Cagra.6254s0035, Cagra.6254s0036, Cagra.6254s0038, Cagra.6254s0039, Cagra.6254s0043, Cagra.6263s0004, Cagra.6263s0007, Cagra.6263s0010, Cagra.6263s0011, Cagra.6273s0001, Cagra.6296s0003, Cagra.6296s0010, Cagra.6296s0011, Cagra.6304s0003, Cagra.6307s0002, Cagra.6307s0004, Cagra.6307s0007, Cagra.6333s0003, Cagra.6333s0004, Cagra.6357s0005, Cagra.6369s0005,
Cagra.6372s0003, Cagra.6372s0011, Cagra.6372s0012, Cagra.6388s0001, Cagra.6400s0001, Cagra.6400s0007, Cagra.6400s0008, Cagra.6400s0009, Cagra.6414s0001, Cagra.6415s0001, Cagra.6415s0002, Cagra.6420s0001, Cagra.6420s0004, Cagra.6420s0008, Cagra.6444s0001, Cagra.6467s0001, Cagra.6508s0003, Cagra.6571s0004, Cagra.6571s0007, Cagra.6594s0004, Cagra.6594s0008, Cagra.6594s0017, Cagra.6594s0023, Cagra.6617s0008, Cagra.6617s0012,
Cagra.6622s0002, Cagra.6622s0013, Cagra.6622s0014, Cagra.6624s0002, Cagra.6624s0013, Cagra.6624s0014, Cagra.6624s0021, Cagra.6624s0024, Cagra.6624s0025, Cagra.6624s0027, Cagra.6624s0031, Cagra.6624s0037, Cagra.6651s0001, Cagra.6657s0001, Cagra.6664s0002, Cagra.6677s0001, Cagra.6677s0005, Cagra.6677s0006, Cagra.6677s0009, Cagra.6692s0004, Cagra.6692s0008, Cagra.6722s0004, Cagra.6745s0004, Cagra.6745s0009, Cagra.6757s0005,
Cagra.6757s0008, Cagra.6777s0003, Cagra.6777s0005, Cagra.6777s0011, Cagra.6777s0013, Cagra.6777s0014, Cagra.6777s0016, Cagra.6777s0017, Cagra.6777s0018, Cagra.6777s0019, Cagra.6777s0021, Cagra.6777s0024, Cagra.6777s0030, Cagra.6781s0001, Cagra.6788s0001, Cagra.6788s0002, Cagra.6788s0003, Cagra.6814s0004, Cagra.6845s0004, Cagra.6845s0013, Cagra.6845s0015, Cagra.6845s0021, Cagra.6845s0024, Cagra.6845s0025, Cagra.6845s0032,
Cagra.6845s0035, Cagra.6845s0040, Cagra.6845s0045, Cagra.6845s0052, Cagra.6845s0054, Cagra.6845s0055, Cagra.6845s0057, Cagra.6845s0060, Cagra.6845s0069, Cagra.6845s0074, Cagra.6857s0004, Cagra.6857s0005, Cagra.6891s0004, Cagra.6891s0005, Cagra.6925s0002, Cagra.6942s0001, Cagra.6942s0002, Cagra.6942s0006, Cagra.6942s0009, Cagra.6942s0011, Cagra.6942s0020, Cagra.6942s0027, Cagra.6942s0034, Cagra.6942s0036, Cagra.6942s0037,
Cagra.6942s0046, Cagra.6943s0008, Cagra.6943s0009, Cagra.6943s0010, Cagra.6943s0013, Cagra.6943s0017, Cagra.6943s0030, Cagra.6943s0031, Cagra.6946s0001, Cagra.6952s0006, Cagra.6952s0007, Cagra.6952s0015, Cagra.6952s0016, Cagra.6952s0017, Cagra.6952s0018, Cagra.6952s0019, Cagra.6952s0020, Cagra.6952s0022, Cagra.6981s0004, Cagra.6989s0002, Cagra.6989s0003, Cagra.7028s0002, Cagra.7035s0001, Cagra.7048s0005, Cagra.7053s0001,
Cagra.7053s0006, Cagra.7053s0015, Cagra.7055s0004, Cagra.7055s0008, Cagra.7055s0010, Cagra.7055s0012, Cagra.7079s0001, Cagra.7090s0001, Cagra.7090s0002, Cagra.7094s0014, Cagra.7094s0023, Cagra.7094s0024, Cagra.7102s0003, Cagra.7102s0004, Cagra.7127s0004, Cagra.7134s0001, Cagra.7167s0001, Cagra.7167s0005, Cagra.7167s0006, Cagra.7167s0007, Cagra.7220s0004, Cagra.7229s0001, Cagra.7234s0001, Cagra.7242s0005, Cagra.7242s0006,
Cagra.7247s0003, Cagra.7254s0009, Cagra.7254s0015, Cagra.7286s0008, Cagra.7308s0001, Cagra.7308s0004, Cagra.7309s0005, Cagra.7352s0001, Cagra.7352s0007, Cagra.7352s0009, Cagra.7352s0015, Cagra.7352s0018, Cagra.7354s0001, Cagra.7354s0002, Cagra.7354s0012, Cagra.7355s0002, Cagra.7355s0003, Cagra.7365s0006, Cagra.7395s0001, Cagra.7455s0001, Cagra.7458s0003, Cagra.7477s0002, Cagra.7484s0002, Cagra.7484s0003, Cagra.7487s0002,
Cagra.7504s0001, Cagra.7520s0002, Cagra.7520s0003, Cagra.7520s0006, Cagra.7524s0003, Cagra.7526s0003, Cagra.7526s0007, Cagra.7526s0009, Cagra.7526s0010, Cagra.7526s0012, Cagra.7526s0015, Cagra.7526s0016, Cagra.7526s0017, Cagra.7526s0018, Cagra.7529s0003, Cagra.7534s0002, Cagra.7534s0004, Cagra.7570s0001, Cagra.7592s0001, Cagra.7623s0001, Cagra.7623s0002, Cagra.7623s0004, Cagra.7623s0005, Cagra.7654s0008, Cagra.7663s0001,
Cagra.7671s0001, Cagra.7717s0006, Cagra.7786s0004, Cagra.7786s0005, Cagra.7786s0009, Cagra.7786s0010, Cagra.7793s0005, Cagra.7793s0007, Cagra.7865s0004, Cagra.7865s0007, Cagra.7865s0012, Cagra.7865s0024, Cagra.7874s0001, Cagra.7888s0002, Cagra.7888s0008, Cagra.7888s0009, Cagra.7974s0005, Cagra.7974s0008, Cagra.7974s0009, Cagra.7974s0010, Cagra.7974s0011, Cagra.7985s0003, Cagra.7993s0003, Cagra.7993s0010, Cagra.7999s0006,
Cagra.8005s0003, Cagra.8005s0004, Cagra.8005s0011, Cagra.8005s0021, Cagra.8005s0023, Cagra.8024s0005, Cagra.8024s0007, Cagra.8024s0009, Cagra.8024s0011, Cagra.8065s0001, Cagra.8085s0005, Cagra.8085s0006, Cagra.8111s0002, Cagra.8111s0008, Cagra.8111s0009, Cagra.8130s0004, Cagra.8157s0001, Cagra.8164s0001, Cagra.8164s0010, Cagra.8164s0011, Cagra.8209s0004, Cagra.8248s0006, Cagra.8250s0001, Cagra.8287s0002, Cagra.8287s0005,
Cagra.8287s0007, Cagra.8287s0008, Cagra.8320s0001, Cagra.8333s0001, Cagra.8367s0003, Cagra.8367s0004, Cagra.8372s0018, Cagra.8400s0002, Cagra.8404s0001, Cagra.8436s0002, Cagra.8436s0005, Cagra.8440s0001, Cagra.8444s0001, Cagra.8452s0005, Cagra.8477s0002, Cagra.8477s0003, Cagra.8477s0010, Cagra.8477s0011, Cagra.8477s0015, Cagra.8496s0001, Cagra.8551s0005, Cagra.8556s0001, Cagra.8563s0002, Cagra.8563s0006, Cagra.8568s0001,
Cagra.8568s0002, Cagra.8576s0002, Cagra.8586s0001, Cagra.8586s0005, Cagra.8632s0007, Cagra.8632s0009, Cagra.8632s0013, Cagra.8632s0015, Cagra.8641s0006, Cagra.8649s0002, Cagra.8698s0003, Cagra.8707s0003, Cagra.8772s0001, Cagra.8854s0001, Cagra.8874s0003, Cagra.8874s0004, Cagra.8888s0001, Cagra.8922s0002, Cagra.8942s0003, Cagra.8966s0001, Cagra.8966s0005, Cagra.8967s0001, Cagra.8967s0003, Cagra.8967s0007, Cagra.8967s0009,
Cagra.8967s0012, Cagra.8986s0001, Cagra.8986s0004, Cagra.8996s0004, Cagra.8996s0005, Cagra.8996s0006, Cagra.9017s0002, Cagra.9017s0004, Cagra.9017s0005, Cagra.9063s0003, Cagra.9128s0004, Cagra.9172s0001, Cagra.9217s0004, Cagra.9217s0005, Cagra.9217s0020, Cagra.9217s0021, Cagra.9217s0023, Cagra.9217s0024, Cagra.9217s0026, Cagra.9217s0027, Cagra.9217s0031, Cagra.9217s0036, Cagra.9323s0001, Cagra.9323s0002, Cagra.9323s0003,
Cagra.9332s0003, Cagra.9338s0001, Cagra.9380s0002, Cagra.9380s0003, Cagra.9398s0001, Cagra.9415s0004, Cagra.9415s0005, Cagra.9457s0001, Cagra.9457s0003, Cagra.9490s0002, Cagra.9490s0006, Cagra.9490s0014, Cagra.9490s0016, Cagra.9501s0004, Cagra.9501s0005, Cagra.9501s0014, Cagra.9514s0001, Cagra.9514s0005, Cagra.9536s0002, Cagra.9536s0018, Cagra.9536s0021, Cagra.9536s0023, Cagra.9536s0026, Cagra.9553s0001, Cagra.9553s0010,
Cagra.9566s0003, Cagra.9566s0004, Cagra.9568s0001, Cagra.9568s0002, Cagra.9568s0008, Cagra.9571s0002, Cagra.9601s0001, Cagra.9655s0004, Cagra.9701s0002, Cagra.9701s0004, Cagra.9709s0001, Cagra.9757s0005, Cagra.9757s0007, Cagra.9781s0006, Cagra.9781s0007, Cagra.9801s0006, Cagra.9801s0009, Cagra.9801s0010, Cagra.9801s0011, Cagra.9801s0012, Cagra.9801s0013, Cagra.9801s0015, Cagra.9801s0016, Cagra.9801s0019, Cagra.9801s0021,
Cagra.9908s0004, Cagra.9939s0002, Cagra.9972s0001
